Lipoprotein biosynthesis (signal peptide cleavage) in Streptomyces pluripotens

Class: Protein modification. Proteins placed by automatic annotation (unreviewed entries).

Other members. Genes: lspA (LK07_08335, A0A221NW37)
